# Ccnd3
Organism: Mus musculus (translated from human by orthology)
Evidence: text mining, prediction, high-throughput screens or automatic expansion of pathway diagrams; not curated as such by hand
Identifier: P30282
Protein name: G1/S-specific cyclin-D3

Text-mined or predicted regulation:
1. Dyrk1a (Dual specificity tyrosine-phosphorylation-regulated kinase 1A) acts on Ccnd3 [Sparser; PMID 27285583]
2. Runx1 induces transcription of Ccnd3 [ExTRI, PAZAR, ReMap, DoRothEA confidence B; PMID 14747476, 16287839]
3. Sp1 induces transcription of Ccnd3 [ExTRI, ReMap, DoRothEA confidence D; PMID 10361118, 9503147]
4. Ar (Androgen receptor) induces transcription of Ccnd3 [ExTRI; PMID 17698582]
5. Cebpb (CCAAT/enhancer-binding protein beta) induces transcription of Ccnd3 [ENCODE-proximal, ExTRI; PMID 14730697]
6. E2f2 (Transcription factor E2F2) induces transcription of Ccnd3 [TFactS, DoRothEA confidence D; PMID 12611887]
7. E2f3 induces transcription of Ccnd3 [TFactS, DoRothEA confidence D; PMID 12611887]
8. Egr1 (Early growth response protein 1) induces transcription of Ccnd3 [ENCODE-proximal, ExTRI, JASPAR, PAZAR, ReMap, DoRothEA confidence B; PMID 18160048]
9. Elf3 (ETS-related transcription factor Elf-3) induces transcription of Ccnd3 [ExTRI; PMID 11509675]
10. Gtf2i (General transcription factor II-I) induces transcription of Ccnd3 [ExTRI; PMID 16055503]
11. Hbp1 represses transcription of Ccnd3 [TFactS, DoRothEA confidence D; PMID 16179914]
12. Hr induces transcription of Ccnd3 [ExTRI; PMID 20229177]
13. Id1 (DNA-binding protein inhibitor ID-1) induces transcription of Ccnd3 [ExTRI; PMID 18160048]
14. Lyl1 (Protein lyl-1) induces transcription of Ccnd3 [ARACNe-GTEx, ExTRI, ReMap, DoRothEA confidence C; PMID 18160048]
15. Myc (Myc proto-oncogene protein) induces transcription of Ccnd3 [GEREDB, ReMap, DoRothEA confidence D; PMID 8816437]
16. Myf5 (Myogenic factor 5) induces transcription of Ccnd3 [ExTRI; PMID 21898542]
17. Myog (Myogenin) induces transcription of Ccnd3 [ExTRI; PMID 21898542]
18. Nrg1 induces transcription of Ccnd3 [ExTRI; PMID 14730697]
19. Pax7 (Paired box protein Pax-7) induces transcription of Ccnd3 [ExTRI; PMID 21898542]
20. Rbpj (Recombining binding protein suppressor of hairless) induces transcription of Ccnd3 [ExTRI; PMID 19001083]
21. Vdr (Vitamin D3 receptor) induces transcription of Ccnd3 [ExTRI, PAZAR, DoRothEA confidence D; PMID 16105657]
22. Transcription factors without a cited paper, each regulates transcription of Ccnd3: Arid3a, Atf1, Atf7, Bhlhe22, Bhlhe40, Cebpd, Cebpg, Creb3, Creb3l1, Crem, E2f6, Elf1, Etv1, Foxk2, Gabpa, Gm28047, Hmbox1, Ikzf1, Irf1, Irf2, Klf1, Klf13, Klf4, Klf6, Maf, Max, Maz, Meis1, Mxi1, Myb, Mynn, Neurod1, Nfe2, Nfe2l1, Nfe2l2, Nfyb, Nr2f2, Nrf1, Pax5, Pbx2, Pknox1, Rara, Six5, Smad1, Sox6, Sox9, Tbp, Tfdp1, Yy1, Zc3h8, Zeb1, Zeb2, Zfp384, Zkscan1, Znf143, Znf24, Znf318 [ReMap, DoRothEA confidence D]; Bcl6 [ARACNe-GTEx, ReMap, DoRothEA confidence C]; Cebpa, Ctcf, Foxa1, Hnf4a, Tfap2c, Znf263 [PAZAR, DoRothEA confidence D]; E2f4, Tal1 [PAZAR, ReMap, DoRothEA confidence B]; Spi1 [ARACNe-GTEx, PAZAR, DoRothEA confidence D]